Glycine biosynthesis in Nocardioides luteus

Class: Amino-acid biosynthesis. Proteins placed by automatic annotation (unreviewed entries).

Sub-pathway: glycine from L-serine
Step 1 of 1: glycine hydroxymethyltransferase (EC 2.1.2.1). Genes: glyA (UG56_026020, A0A1J4MWW8), glyA (UG56_016565, A0A1J4N211)
  (6R)-5,10-methylene-5,6,7,8-tetrahydrofolate + glycine + H2O = (6S)-5,6,7,8-tetrahydrofolate + L-serine [RHEA:15481]
